Transport, Outer Membrane Porin in Sulfurihydrogenibium subterraneum DSM 15120
Subsystem of EMBL GEMs Sulfurihydrogenibium subterraneum DSM 15120, a genome-scale metabolic model of Sulfurihydrogenibium subterraneum DSM 15120. It holds 45 reactions and 2 genes.
The model file names no subsystems; reactions are grouped by the subsystem or pathway that their identifiers have in BiGG, VMH, KEGG or MetaCyc, so a group may be only a fragment of its pathway.

reaction | equation | compartment | EC | gene rule | PMID
3PEPTtex: LalaDgluMdap (tripeptide) transport via diffusion (extracellular to periplasm) | L-alanine-D-glutamate-meso-2,6-diaminoheptanedioate [extracellular space] <=> L-alanine-D-glutamate-meso-2,6-diaminoheptanedioate [periplasm] | several | - | - | -
4PEPTtex: LalaDgluMdapDala (pentapeptide) transport via diffusion (extracellular to periplasm) | L-alanine-D-glutamate-meso-2,6-diaminoheptanedioate-D-alanine [extracellular space] <=> L-alanine-D-glutamate-meso-2,6-diaminoheptanedioate-D-alanine [periplasm] | several | - | - | -
ACtex: Acetate transport via diffusion (extracellular to periplasm) | Acetate [extracellular space] <=> Acetate [periplasm] | several | - | WP_028950024.1 or WP_028950676.1 | -
ALAALAtex: D-alanyl-D-alanine (DalaDala) transport via diffusion (extracellular to periplasm) | D-Alanyl-D-alanine [extracellular space] <=> D-Alanyl-D-alanine [periplasm] | several | - | - | -
ANHGMtex: GlcNAc-anhMurNAc transport via diffusion (extracellular to periplasm) | N-Acetyl-D-glucosamine(anhydrous)N-Acetylmuramic acid [extracellular space] <=> N-Acetyl-D-glucosamine(anhydrous)N-Acetylmuramic acid [periplasm] | several | - | - | -
ASO3tex: Arsenite transport via diffusion (extracellular to periplasm) | Arsenite [extracellular space] <=> Arsenite [periplasm] | several | - | - | -
BUTtex: Butyrate transport via diffusion (extracellular to periplasm) | Butyrate (n-C4:0) [extracellular space] <=> Butyrate (n-C4:0) [periplasm] | several | - | WP_028950024.1 or WP_028950676.1 | -
CA2tex: Calcium (Ca+2) transport via diffusion (extracellular to periplasm) | Calcium [extracellular space] <=> Calcium [periplasm] | several | 3.6.3.8 | WP_028950024.1 or WP_028950676.1 | -
CD2tex: Cadmium (Cd+2) transport via diffusion (extracellular to periplasm) | Cadmium [extracellular space] <=> Cadmium [periplasm] | several | - | WP_028950024.1 or WP_028950676.1 | -
CLtex: Chloride (Cl-1) transport via diffusion (extracellular to periplasm) | Chloride [extracellular space] <=> Chloride [periplasm] | several | - | WP_028950024.1 or WP_028950676.1 | -
CO2tex: CO2 transport via diffusion (extracellular to periplasm) | CO2 [extracellular space] <=> CO2 [periplasm] | several | - | WP_028950024.1 or WP_028950676.1 | -
COBALT2tex: Cobalt (Co+2) transport via diffusion (extracellular to periplasm) | Co2+ [extracellular space] <=> Co2+ [periplasm] | several | - | WP_028950024.1 or WP_028950676.1 | -
CU2tex: Copper (Cu+2) transport via diffusion (extracellular to periplasm) | Cu2+ [extracellular space] <=> Cu2+ [periplasm] | several | - | WP_028950024.1 or WP_028950676.1 | -
DALAtex: D-Alanine transport via diffusion (extracellular to periplasm) | D-Alanine [extracellular space] <=> D-Alanine [periplasm] | several | - | - | -
ETOHtex: Ethanol transport via diffusion (extracellular to periplasm) | Ethanol [extracellular space] <=> Ethanol [periplasm] | several | - | WP_028950024.1 or WP_028950676.1 | -
FE2tex: Iron (II) transport via diffusion (extracellular to periplasm) | Fe2+ [extracellular space] <=> Fe2+ [periplasm] | several | - | WP_028950024.1 or WP_028950676.1 | -
FE3tex: Iron (III) transport via diffusion (extracellular to periplasm) | Fe3+ [extracellular space] <=> Fe3+ [periplasm] | several | - | WP_028950024.1 or WP_028950676.1 | -
FORtex: Formate transport via diffusion (extracellular to periplasm) | Formate [extracellular space] <=> Formate [periplasm] | several | - | WP_028950024.1 or WP_028950676.1 | -
GLCURtex: D-glucuronat transport via diffusion (extracellular to periplasm) | D-Glucuronate [extracellular space] <=> D-Glucuronate [periplasm] | several | - | WP_028950024.1 or WP_028950676.1 | -
GLYCLTtex: Glycolate transport via diffusion (extracellular to periplasm) | Glycolate [extracellular space] <=> Glycolate [periplasm] | several | - | - | -
GLYCtex: Glycerol transport via diffusion (extracellular to periplasm) | Glycerol [extracellular space] <=> Glycerol [periplasm] | several | - | WP_028950024.1 or WP_028950676.1 | -
H2Otex: H2O transport via diffusion (extracellular to periplasm) | H2O [extracellular space] <=> H2O [periplasm] | several | - | WP_028950024.1 or WP_028950676.1 (can also be spontaneous) | -
H2tex: Hydrogen transport via diffusion (extracellular to periplasm) | H2 [extracellular space] <=> H2 [periplasm] | several | - | WP_028950024.1 or WP_028950676.1 | -
Htex: Proton transport via diffusion (extracellular to periplasm) | H+ [extracellular space] <=> H+ [periplasm] | several | - | WP_028950024.1 or WP_028950676.1 | -
HYXNtex: Hypoxanthine transport via diffusion (extracellular to periplasm) | Hypoxanthine [extracellular space] <=> Hypoxanthine [periplasm] | several | - | WP_028950024.1 or WP_028950676.1 | -
ILEtex: L-isoleucine transport via diffusion (extracellular to periplasm) | L-Isoleucine [extracellular space] <=> L-Isoleucine [periplasm] | several | - | WP_028950024.1 or WP_028950676.1 | -
Ktex: Potassium transport via diffusion (extracellular to periplasm) | Potassium [extracellular space] <=> Potassium [periplasm] | several | - | WP_028950024.1 or WP_028950676.1 | -
LEUtex: L-leucine transport via diffusion (extracellular to periplasm) | L-Leucine [extracellular space] <=> L-Leucine [periplasm] | several | - | WP_028950024.1 or WP_028950676.1 | -
MEOHtex: Methanol transport via diffusion (extracellular to periplasm) | Methanol [extracellular space] <=> Methanol [periplasm] | several | - | WP_028950024.1 or WP_028950676.1 | -
MG2tex: Magnesium (Mg+2) transport via diffusion (extracellular to periplasm) | Magnesium [extracellular space] <=> Magnesium [periplasm] | several | - | WP_028950024.1 or WP_028950676.1 | -
MNtex: Manganese (Mn+2) transport via diffusion (extracellular to periplasm) | Mn2+ [extracellular space] <=> Mn2+ [periplasm] | several | - | WP_028950024.1 or WP_028950676.1 | -
N2Otex: Nitrious oxide transport via diffusion (extracellular to periplasm) | Nitrous oxide [extracellular space] <=> Nitrous oxide [periplasm] | several | - | - | -
NAtex: Sodium transport via diffusion (extracellular to periplasm) | Sodium [extracellular space] <=> Sodium [periplasm] | several | - | WP_028950024.1 or WP_028950676.1 | -
NH4tex: Ammonia transport via diffusion (extracellular to periplasm) | Ammonium [extracellular space] <=> Ammonium [periplasm] | several | - | WP_028950024.1 or WP_028950676.1 (can also be spontaneous) | -
NI2tex: Nickel transport via diffusion (extracellular to periplasm) | Nickel [extracellular space] <=> Nickel [periplasm] | several | - | WP_028950024.1 or WP_028950676.1 | -
NO2tex: Nitrite transport via diffusion (extracellular to periplasm) | Nitrite [extracellular space] <=> Nitrite [periplasm] | several | - | WP_028950024.1 or WP_028950676.1 | -
NO3tex: Nitrate transport via diffusion (extracellular to periplasm) | Nitrate [extracellular space] <=> Nitrate [periplasm] | several | - | WP_028950024.1 or WP_028950676.1 | -
PItex: Phosphate transport via diffusion (extracellular to periplasm) | Phosphate [extracellular space] <=> Phosphate [periplasm] | several | - | WP_028950024.1 or WP_028950676.1 | -
PPAtex: Propionate transport via diffusion | Propionate (n-C3:0) [extracellular space] <=> Propionate (n-C3:0) [periplasm] | several | - | WP_028950024.1 or WP_028950676.1 | -
PTRCtex: Putrescine transport via diffusion (extracellular to periplasm) | Putrescine [extracellular space] <=> Putrescine [periplasm] | several | - | - | -
PYRtex: Pyruvate transport via diffusion (extracellular to periplasm) | Pyruvate [extracellular space] <=> Pyruvate [periplasm] | several | - | WP_028950024.1 or WP_028950676.1 | -
QUIN2tex: Quinate transport via diffusion (extracellular to periplasm) | Quinate [extracellular space] <=> Quinate [periplasm] | several | - | - | -
SO4tex: Sulfate transport via diffusion (extracellular to periplasm) | Sulfate [extracellular space] <=> Sulfate [periplasm] | several | - | WP_028950024.1 or WP_028950676.1 | -
VALtex: L-valine transport via diffusion (extracellular to periplasm) | L-Valine [extracellular space] <=> L-Valine [periplasm] | several | - | WP_028950024.1 or WP_028950676.1 | -
Zn2tex: Zinc (Zn+2) transport via diffusion (extracellular to periplasm) | Zinc [extracellular space] <=> Zinc [periplasm] | several | - | WP_028950024.1 or WP_028950676.1 | -

Genes: WP_028950024.1, WP_028950676.1